One subsystem of EMBL GEMs Williamsia sterculiae CPCC 203464, a genome-scale metabolic model of Williamsia sterculiae CPCC 203464: 3 reactions.
The model file names no subsystems; reactions are grouped by the subsystem or pathway that their identifiers have in BiGG, VMH, KEGG or MetaCyc, so a group may be only a fragment of its pathway.

reaction | equation | compartment | EC | gene rule | PMID
Galactose 1 phosphate uridylyltransferase | Alpha-D-Galactose 1-phosphate + H+ + UTP <=> Diphosphate + UDPgalactose | cytosol | 2.7.7.64 | - | -
Beta-glucuronidase (tryptophanyl) | H2O + Tryptophanyl-beta-D-glucuronide => D-Glucuronate + H+ + L-Tryptophan | cytosol | - | - | -
Glucuronosyltransferase (tryptophanyl) | L-Tryptophan + UDP-D-glucuronate <=> UDP + Tryptophanyl-beta-D-glucuronide | cytosol | - | - | -

Subsystem: Galactose metabolism